AGORA2 Eubacterium pyruvativorans KHPC4: Fatty acid synthesis
Organism: Eubacterium pyruvativorans KHPC4
88 reactions and 8 genes.

reaction | equation | compartment | EC | gene rule | PMID
3OAS100: 3-oxoacyl-[acyl-carrier-protein] synthase (n-C10:0) | H+ + Malonyl-[acyl-carrier protein] + Octanoyl-ACP (n-C8:0ACP) -> 3-Oxodecanoyl-[acyl-carrier protein] + acyl carrier protein + CO2 | cytosol | 2.3.1.41 | BM268_RS00235 and BM268_RS00210 | -
3OAR100: 3-oxoacyl-[acyl-carrier-protein] reductase (n-C10:0) | 3-Oxodecanoyl-[acyl-carrier protein] + H+ + NADPH <-> (R)-3-Hydroxydecanoyl-[acyl-carrier protein] + NADP+ | cytosol | 1.1.1.100 | BM268_RS00230 or BM268_RS02260 | -
3OAS10M11: 10-methyl-undecanoyl-ACPmalonyl-[acyl-carrier-protein] C-acyltransferase (decarboxylating) | 10-methyl-undecanoyl-ACP + H+ + Malonyl-[acyl-carrier protein] -> 12-methyl-3-oxo-tridecanoyl-ACP + acyl carrier protein + CO2 | cytosol | 2.3.1.41 | BM268_RS00235 and BM268_RS00210 | -
3OAR12M13: 12-methyl-3-oxo-tridecanoyl-ACPNADP+ oxidoreductase | 12-methyl-3-oxo-tridecanoyl-ACP + H+ + NADPH <-> 12-methyl-3-hydroxy-tridecanoyl-ACP + NADP+ | cytosol | 1.1.1.100 | BM268_RS02260 or BM268_RS00230 | -
3OAS120: 3-oxoacyl-[acyl-carrier-protein] synthase (n-C12:0) | Decanoyl-ACP (n-C10:0ACP) + H+ + Malonyl-[acyl-carrier protein] -> 3-Oxododecanoyl-[acyl-carrier protein] + acyl carrier protein + CO2 | cytosol | 2.3.1.41 | BM268_RS00210 and BM268_RS00235 | -
3OAR120: 3-oxoacyl-[acyl-carrier-protein] reductase (n-C12:0) | 3-Oxododecanoyl-[acyl-carrier protein] + H+ + NADPH <-> (R)-3-Hydroxydodecanoyl-[acyl-carrier protein] + NADP+ | cytosol | 1.1.1.100 | BM268_RS00230 or BM268_RS02260 | -
3OAS12M13: 12-methyl-tridecanoyl-ACPmalonyl-[acyl-carrier-protein] C-acyltransferase (decarboxylating) | 12-methyl-tridecanoyl-ACP + H+ + Malonyl-[acyl-carrier protein] -> 14-methyl-3-oxo-pentadecanoyl-ACP + acyl carrier protein + CO2 | cytosol | 2.3.1.41 | BM268_RS00210 and BM268_RS00235 | -
3OAR14M15: 14-methyl-3-oxo-pentadecanoyl-ACPNADP+ oxidoreductase | 14-methyl-3-oxo-pentadecanoyl-ACP + H+ + NADPH <-> 14-methyl-3-hydroxy-pentadecanoyl-ACP + NADP+ | cytosol | 1.1.1.100 | BM268_RS00230 or BM268_RS02260 | -
3OAS140: 3-oxoacyl-[acyl-carrier-protein] synthase (n-C14:0) | Dodecanoyl-ACP (n-C12:0ACP) + H+ + Malonyl-[acyl-carrier protein] -> 3-Oxotetradecanoyl-[acyl-carrier protein] + acyl carrier protein + CO2 | cytosol | 2.3.1.41 | BM268_RS00235 and BM268_RS00210 | -
3OAR140: 3-oxoacyl-[acyl-carrier-protein] reductase (n-C14:0) | 3-Oxotetradecanoyl-[acyl-carrier protein] + H+ + NADPH <-> (R)-3-Hydroxytetradecanoyl-[acyl-carrier protein] + NADP+ | cytosol | 1.1.1.100 | BM268_RS00230 or BM268_RS02260 | -
3OAS160: 3-oxoacyl-[acyl-carrier-protein] synthase (n-C16:0) | H+ + Malonyl-[acyl-carrier protein] + Myristoyl-ACP (n-C14:0ACP) -> 3-Oxohexadecanoyl-[acyl-carrier protein] + acyl carrier protein + CO2 | cytosol | 2.3.1.41 | BM268_RS00210 and BM268_RS00235 | -
3OAR160: 3-oxoacyl-[acyl-carrier-protein] reductase (n-C16:0) | 3-Oxohexadecanoyl-[acyl-carrier protein] + H+ + NADPH <-> R-3-hydroxypalmitoyl-[acyl-carrier protein] + NADP+ | cytosol | 1.1.1.100 | BM268_RS02260 or BM268_RS00230 | -
3OAS180: 3-oxoacyl-[acyl-carrier-protein] synthase (n-C18:0) | H+ + Malonyl-[acyl-carrier protein] + Palmitoyl-ACP (n-C16:0ACP) -> 3-Oxooctadecanoyl-[acyl-carrier protein] + acyl carrier protein + CO2 | cytosol | 2.3.1.41 | BM268_RS00235 and BM268_RS00210 | -
3OAR180: 3-oxoacyl-[acyl-carrier-protein] reductase (n-C18:0) | 3-Oxooctadecanoyl-[acyl-carrier protein] + H+ + NADPH <-> (R)-3-Hydroxyoctadecanoyl-[acyl-carrier protein] + NADP+ | cytosol | 1.1.1.100 | BM268_RS00230 or BM268_RS02260 | -
3OAS2M3: 2-methylpropionyl-ACPmalonyl-[acyl-carrier-protein] C-acyltransferase (decarboxylating) | 2-methylpropionyl-ACP,isobutyryl-ACP + H+ + Malonyl-[acyl-carrier protein] -> 4-methyl-3-oxo-pentanoyl-ACP + acyl carrier protein + CO2 | cytosol | 2.3.1.41 | BM268_RS00235 and BM268_RS00210 | -
3OAR4M5: 4-methyl-3-oxo-pentanoyl-ACPNADP+ oxidoreductase | 4-methyl-3-oxo-pentanoyl-ACP + H+ + NADPH <-> 4-methyl-3-hydroxy-pentanoyl-ACP + NADP+ | cytosol | 1.1.1.100 | BM268_RS00230 or BM268_RS02260 | -
3OAS3M4: 3-methylbutanoyl-ACPmalonyl-[acyl-carrier-protein] C-acyltransferase (decarboxylating) | 3-methylbutanoyl-ACP,isovaleryl-ACP + H+ + Malonyl-[acyl-carrier protein] -> 5-methyl-3-oxo-hexanoyl-ACP + acyl carrier protein + CO2 | cytosol | 2.3.1.41 | BM268_RS00210 and BM268_RS00235 | -
3OAR5M6: 5-methyl-3-oxo-hexanoyl-ACPNADP+ oxidoreductase | 5-methyl-3-oxo-hexanoyl-ACP + H+ + NADPH <-> 5-methyl-3-hydroxy-hexanoyl-ACP + NADP+ | cytosol | 1.1.1.100 | BM268_RS00230 or BM268_RS02260 | -
3HAD5M6: 5-methyl-3-hydroxy-hexanoyl-ACP hydro-lyase | 5-methyl-3-hydroxy-hexanoyl-ACP -> 5-methyl-trans-hex-2-enoyl-ACP + H2O | cytosol | 4.2.1.59 | - | -
EAR5M6: 5mthex2eACP[c][e]:nad[c]P+ oxidoreductase (A-specific) | 5-methyl-trans-hex-2-enoyl-ACP + H+ + NADPH -> 5-methyl-hexanoyl-ACP + NADP+ | cytosol | 1.3.1.10 | - | -
3OAS5M6: 5-methyl-hexanoyl-ACPmalonyl-[acyl-carrier-protein] C-acyltransferase (decarboxylating) | 5-methyl-hexanoyl-ACP + H+ + Malonyl-[acyl-carrier protein] -> 7-methyl-3-oxo-octanoyl-ACP + acyl carrier protein + CO2 | cytosol | 2.3.1.41 | BM268_RS00235 and BM268_RS00210 | -
3OAR7M8: 7-methyl-3-oxo-octanoyl-ACPNADP+ oxidoreductase | 7-methyl-3-oxo-octanoyl-ACP + H+ + NADPH <-> 7-methyl-3-hydroxy-octanoyl-ACP + NADP+ | cytosol | 1.1.1.100 | BM268_RS00230 or BM268_RS02260 | -
3HAD7M8: 7-methyl-3-hydroxy-octanoyl-ACP hydro-lyase | 7-methyl-3-hydroxy-octanoyl-ACP -> 7-methyl-trans-oct-2-enoyl-ACP + H2O | cytosol | 4.2.1.59 | - | -
EAR7M8: 7mtoct2eACP[c][e]:nad[c]P+ oxidoreductase (A-specific) | 7-methyl-trans-oct-2-enoyl-ACP + H+ + NADPH -> 7-methyl-octanoyl-ACP + NADP+ | cytosol | 1.3.1.10 | - | -
3OAS7M8: 7-methyl-octanoyl-ACPmalonyl-[acyl-carrier-protein] C-acyltransferase (decarboxylating) | 7-methyl-octanoyl-ACP + H+ + Malonyl-[acyl-carrier protein] -> 9-methyl-3-oxo-decanoyl-ACP + acyl carrier protein + CO2 | cytosol | 2.3.1.41 | BM268_RS00235 and BM268_RS00210 | -
3OAR9M10: 9-methyl-3-oxo-decanoyl-ACPNADP+ oxidoreductase | 9-methyl-3-oxo-decanoyl-ACP + H+ + NADPH <-> 9-methyl-3-hydroxy-decanoyl-ACP + NADP+ | cytosol | 1.1.1.100 | BM268_RS02260 or BM268_RS00230 | -
3HAD9M10: 9-methyl-3-hydroxy-decanoyl-ACP hydro-lyase | 9-methyl-3-hydroxy-decanoyl-ACP -> 9-methyl-trans-dec-2-enoyl-ACP + H2O | cytosol | 4.2.1.59 | - | -
EAR9M10x: 9-methyl-trans-dec-2-enoyl-ACPNAD+ oxidoreductase (A-specific) | 9-methyl-trans-dec-2-enoyl-ACP + H+ + NADH -> 9-methyl-decanoyl-ACP + NAD+ | cytosol | 1.3.1.9 | - | -
3OAS9M10: 9-methyl-decanoyl-ACPmalonyl-[acyl-carrier-protein] C-acyltransferase (decarboxylating) | 9-methyl-decanoyl-ACP + H+ + Malonyl-[acyl-carrier protein] -> 11-methyl-3-oxo-dodecanoyl-ACP + acyl carrier protein + CO2 | cytosol | 2.3.1.41 | BM268_RS00235 and BM268_RS00210 | -
3OAR11M12: 11-methyl-3-oxo-dodecanoyl-ACPNADP+ oxidoreductase | 11-methyl-3-oxo-dodecanoyl-ACP + H+ + NADPH <-> 11-methyl-3-hydroxy-dodecanoyl-ACP + NADP+ | cytosol | 1.1.1.100 | BM268_RS00230 or BM268_RS02260 | -
3HAD11M12: 11-methyl-3-hydroxy-dodecanoyl-ACP hydro-lyase | 11-methyl-3-hydroxy-dodecanoyl-ACP -> 11-methyl-trans-dodec-2-enoyl-ACP + H2O | cytosol | 4.2.1.59 | - | -
EAR11M12x: 11-methyl-trans-dodec-2-enoyl-ACPNAD+ oxidoreductase (A-specific) | 11-methyl-trans-dodec-2-enoyl-ACP + H+ + NADH -> 11-methyl-dodecanoyl-ACP + NAD+ | cytosol | 1.3.1.9 | - | -
3OAS11M12: 11-methyl-dodecanoyl-ACPmalonyl-[acyl-carrier-protein] C-acyltransferase (decarboxylating) | 11-methyl-dodecanoyl-ACP + H+ + Malonyl-[acyl-carrier protein] -> 13-methyl-3-oxo-tetra-decanoyl-ACP + acyl carrier protein + CO2 | cytosol | 2.3.1.41 | BM268_RS00235 and BM268_RS00210 | -
3OAR13M14: 13-methyl-3-oxo-tetra-decanoyl-ACPNADP+ oxidoreductase | 13-methyl-3-oxo-tetra-decanoyl-ACP + H+ + NADPH <-> 13-methyl-3-hydroxy-tetra-decanoyl-ACP + NADP+ | cytosol | 1.1.1.100 | BM268_RS02260 or BM268_RS00230 | -
3HAD13M14: 13-methyl-3-hydroxy-tetra-decanoyl-ACP hydro-lyase | 13-methyl-3-hydroxy-tetra-decanoyl-ACP -> 13-methyl-trans-tetra-dec-2-enoyl-ACP + H2O | cytosol | 4.2.1.59 | - | -
EAR13M14x: 13-methyl-trans-tetra-dec-2-enoyl-ACPNAD+ oxidoreductase (A-specific) | 13-methyl-trans-tetra-dec-2-enoyl-ACP + H+ + NADH -> 13-methyl-tetra-decanoyl-ACP + NAD+ | cytosol | 1.3.1.9 | - | -
3OAS13M14: 13-methyl-tetra-decanoyl-ACPmalonyl-[acyl-carrier-protein] C-acyltransferase (decarboxylating) | 13-methyl-tetra-decanoyl-ACP + H+ + Malonyl-[acyl-carrier protein] -> 15-methyl-3-oxo-hexa-decanoyl-ACP + acyl carrier protein + CO2 | cytosol | 2.3.1.41 | BM268_RS00235 and BM268_RS00210 | -
3OAR15M16: 15-methyl-3-oxo-hexa-decanoyl-ACPNADP+ oxidoreductase | 15-methyl-3-oxo-hexa-decanoyl-ACP + H+ + NADPH <-> 15-methyl-3-hydroxy-hexa-decanoyl-ACP + NADP+ | cytosol | 1.1.1.100 | BM268_RS00230 or BM268_RS02260 | -
3HAD15M16: 15-methyl-3-hydroxy-hexa-decanoyl-ACP hydro-lyase | 15-methyl-3-hydroxy-hexa-decanoyl-ACP -> 15-methyl-trans-hexa-dec-2-enoyl-ACP + H2O | cytosol | 4.2.1.59 | - | -
EAR15M16: 15mtpalm2eACP[c][e]:nad[c]P+ oxidoreductase (A-specific) | 15-methyl-trans-hexa-dec-2-enoyl-ACP + H+ + NADPH -> 15-methyl-hexa-decanoyl-ACP + NADP+ | cytosol | 1.3.1.10 | - | -
3OAS4M3O6: 4-methyl-3-oxo-hexanoyl-ACPmalonyl-[acyl-carrier-protein] C-acyltransferase (decarboxylating) | 2-methylbutanoyl-ACP,2-methylbutyryl-ACP + H+ + Malonyl-[acyl-carrier protein] -> 4-methyl-3-oxo-hexanoyl-ACP + acyl carrier protein + CO2 | cytosol | 2.3.1.41 | BM268_RS00210 and BM268_RS00235 | -
3OAR4M6: 4-methyl-3-oxo-hexanoyl-ACPNADP+ oxidoreductase | 4-methyl-3-oxo-hexanoyl-ACP + H+ + NADPH <-> 4-methyl-3-hydroxy-hexanoyl-ACP + NADP+ | cytosol | 1.1.1.100 | BM268_RS02260 or BM268_RS00230 | -
3HAD4M6: 4-methyl-3-hydroxy-hexanoyl-ACP hydro-lyase | 4-methyl-3-hydroxy-hexanoyl-ACP -> 4-methyl-trans-hex-2-enoyl-ACP + H2O | cytosol | 4.2.1.59 | - | -
EAR4M6: 4mthex2eACP[c][e]:nad[c]P+ oxidoreductase (A-specific) | 4-methyl-trans-hex-2-enoyl-ACP + H+ + NADPH -> 4-methyl-hexanoyl-ACP + NADP+ | cytosol | 1.3.1.10 | - | -
3OAS4M6: 4-methyl-hexanoyl-ACPmalonyl-[acyl-carrier-protein] C-acyltransferase (decarboxylating) | 4-methyl-hexanoyl-ACP + H+ + Malonyl-[acyl-carrier protein] -> 6-methyl-3-oxo-octanoyl-ACP + acyl carrier protein + CO2 | cytosol | 2.3.1.41 | BM268_RS00235 and BM268_RS00210 | -
3OAR6M8: 6-methyl-3-oxo-octanoyl-ACPNADP+ oxidoreductase | 6-methyl-3-oxo-octanoyl-ACP + H+ + NADPH <-> 6-methyl-3-hydroxy-octanoyl-ACP + NADP+ | cytosol | 1.1.1.100 | BM268_RS00230 or BM268_RS02260 | -
3HAD6M8: 6-methyl-3-hydroxy-octanoyl-ACP hydro-lyase | 6-methyl-3-hydroxy-octanoyl-ACP -> 6-methyl-trans-oct-2-enoyl-ACP + H2O | cytosol | 4.2.1.59 | - | -
EAR6M8x: 6-methyl-trans-oct-2-enoyl-ACPNAD+ oxidoreductase (A-specific) | 6-methyl-trans-oct-2-enoyl-ACP + H+ + NADH -> 6-methyl-octanoyl-ACP + NAD+ | cytosol | 1.3.1.9 | - | -
3OAS6M8: 6-methyl-octanoyl-ACPmalonyl-[acyl-carrier-protein] C-acyltransferase (decarboxylating) | 6-methyl-octanoyl-ACP + H+ + Malonyl-[acyl-carrier protein] -> 8-methyl-3-oxo-decanoyl-ACP + acyl carrier protein + CO2 | cytosol | 2.3.1.41 | BM268_RS00210 and BM268_RS00235 | -
3OAR8M10: 8-methyl-3-oxo-decanoyl-ACPNADP+ oxidoreductase | 8-methyl-3-oxo-decanoyl-ACP + H+ + NADPH <-> 8-methyl-3-hydroxy-decanoyl-ACP + NADP+ | cytosol | 1.1.1.100 | BM268_RS02260 or BM268_RS00230 | -
3HAD8M10: 8-methyl-3-hydroxy-decanoyl-ACP hydro-lyase | 8-methyl-3-hydroxy-decanoyl-ACP -> 8-methyl-trans-dec-2-enoyl-ACP + H2O | cytosol | 4.2.1.59 | - | -
EAR8M10x: 8-methyl-trans-dec-2-enoyl-ACPNAD+ oxidoreductase (A-specific) | 8-methyl-trans-dec-2-enoyl-ACP + H+ + NADH -> 8-methyl-decanoyl-ACP + NAD+ | cytosol | 1.3.1.9 | - | -
3OAS8M10: 8-methyl-decanoyl-ACPmalonyl-[acyl-carrier-protein] C-acyltransferase (decarboxylating) | 8-methyl-decanoyl-ACP + H+ + Malonyl-[acyl-carrier protein] -> 10-methyl-3-oxo-dodecanoyl-ACP + acyl carrier protein + CO2 | cytosol | 2.3.1.41 | BM268_RS00210 and BM268_RS00235 | -
3OAR10M12: 10-methyl-3-oxo-dodecanoyl-ACPNADP+ oxidoreductase | 10-methyl-3-oxo-dodecanoyl-ACP + H+ + NADPH <-> 10-methyl-3-hydroxy-dodecanoyl-ACP + NADP+ | cytosol | 1.1.1.100 | BM268_RS02260 or BM268_RS00230 | -
3HAD10M12: 10-methyl-3-hydroxy-dodecanoyl-ACP hydro-lyase | 10-methyl-3-hydroxy-dodecanoyl-ACP -> 10-methyl-trans-dodec-2-enoyl-ACP + H2O | cytosol | 4.2.1.59 | - | -
EAR10M12: 10mtddec2eACP[c][e]:nad[c]P+ oxidoreductase (A-specific) | 10-methyl-trans-dodec-2-enoyl-ACP + H+ + NADPH -> 10-methyl-dodecanoyl-ACP + NADP+ | cytosol | 1.3.1.10 | - | -
3OAS10M12: 10-methyl-dodecanoyl-ACPmalonyl-[acyl-carrier-protein] C-acyltransferase (decarboxylating) | 10-methyl-dodecanoyl-ACP + H+ + Malonyl-[acyl-carrier protein] -> 12-methyl-3-oxo-tetra-decanoyl-ACP + acyl carrier protein + CO2 | cytosol | 2.3.1.41 | BM268_RS00235 and BM268_RS00210 | -
3OAR12M14: 12-methyl-3-oxo-tetra-decanoyl-ACPNADP+ oxidoreductase | 12-methyl-3-oxo-tetra-decanoyl-ACP + H+ + NADPH <-> 12-methyl-3-hydroxy-tetra-decanoyl-ACP + NADP+ | cytosol | 1.1.1.100 | BM268_RS00230 or BM268_RS02260 | -
3HAD12M14: 12-methyl-3-hydroxy-tetra-decanoyl-ACP hydro-lyase | 12-methyl-3-hydroxy-tetra-decanoyl-ACP -> 12-methyl-trans-tetra-dec-2-enoyl-ACP + H2O | cytosol | 4.2.1.59 | - | -
EAR12M14x: 12-methyl-trans-tetra-dec-2-enoyl-ACPNAD+ oxidoreductase (A-specific) | 12-methyl-trans-tetra-dec-2-enoyl-ACP + H+ + NADH -> 12-methyl-tetra-decanoyl-ACP + NAD+ | cytosol | 1.3.1.9 | - | -
3OAS12M14: 12-methyl-tetra-decanoyl-ACPmalonyl-[acyl-carrier-protein] C-acyltransferase (decarboxylating) | 12-methyl-tetra-decanoyl-ACP + H+ + Malonyl-[acyl-carrier protein] -> 14-methyl-3-oxo-hexa-decanoyl-ACP + acyl carrier protein + CO2 | cytosol | 2.3.1.41 | BM268_RS00210 and BM268_RS00235 | -
3OAR14M16: 14-methyl-3-oxo-hexa-decanoyl-ACPNADP+ oxidoreductase | 14-methyl-3-oxo-hexa-decanoyl-ACP + H+ + NADPH <-> 14-methyl-3-hydroxy-hexa-decanoyl-ACP + NADP+ | cytosol | 1.1.1.100 | BM268_RS02260 or BM268_RS00230 | -
3HAD14M16: 14-methyl-3-hydroxy-hexa-decanoyl-ACP hydro-lyase | 14-methyl-3-hydroxy-hexa-decanoyl-ACP -> 14-methyl-trans-hexa-dec-2-enoyl-ACP + H2O | cytosol | 4.2.1.59 | - | -
EAR14M16: 14mtpalm2eACP[c][e]:nad[c]P+ oxidoreductase (A-specific) | 14-methyl-trans-hexa-dec-2-enoyl-ACP + H+ + NADPH -> 14-methyl-hexa-decanoyl-ACP + NADP+ | cytosol | 1.3.1.10 | - | -
3OAS4M5: 4-methyl-pentanoyl-ACPmalonyl-[acyl-carrier-protein] C-acyltransferase (decarboxylating) | 4-methyl-pentanoyl-ACP + H+ + Malonyl-[acyl-carrier protein] -> 6-methyl-3-oxo-heptanoyl-ACP + acyl carrier protein + CO2 | cytosol | 2.3.1.41 | BM268_RS00210 and BM268_RS00235 | -
3OAR6M7: 6-methyl-3-oxo-heptanoyl-ACPNADP+ oxidoreductase | 6-methyl-3-oxo-heptanoyl-ACP + H+ + NADPH <-> 6-methyl-3-hydroxy-heptanoyl-ACP + NADP+ | cytosol | 1.1.1.100 | BM268_RS00230 or BM268_RS02260 | -
3OAS60: 3-oxoacyl-[acyl-carrier-protein] synthase (n-C6:0) | Butyryl-ACP (n-C4:0ACP) + H+ + Malonyl-[acyl-carrier protein] -> 3-Oxohexanoyl-[acyl-carrier protein] + acyl carrier protein + CO2 | cytosol | 2.3.1.41 | BM268_RS00210 and BM268_RS00235 | -
3OAR60: 3-oxoacyl-[acyl-carrier-protein] reductase (n-C6:0) | 3-Oxohexanoyl-[acyl-carrier protein] + H+ + NADPH <-> (R)-3-Hydroxyhexanoyl-[acyl-carrier protein] + NADP+ | cytosol | 1.1.1.100 | BM268_RS02260 or BM268_RS00230 | -
3OAS6M7: 6-methyl-heptanoyl-ACPmalonyl-[acyl-carrier-protein] C-acyltransferase (decarboxylating) | 6-methyl-heptanoyl-ACP + H+ + Malonyl-[acyl-carrier protein] -> 8-methyl-3-oxo-nonanoyl-ACP + acyl carrier protein + CO2 | cytosol | 2.3.1.41 | BM268_RS00210 and BM268_RS00235 | -
3OAR8M9: 8-methyl-3-oxo-nonanoyl-ACPNADP+ oxidoreductase | 8-methyl-3-oxo-nonanoyl-ACP + H+ + NADPH <-> 8-methyl-3-hydroxy-nonanoyl-ACP + NADP+ | cytosol | 1.1.1.100 | BM268_RS00230 or BM268_RS02260 | -
3OAS80: 3-oxoacyl-[acyl-carrier-protein] synthase (n-C8:0) | H+ + Hexanoyl-ACP (n-C6:0ACP) + Malonyl-[acyl-carrier protein] -> 3-Oxooctanoyl-[acyl-carrier protein] + acyl carrier protein + CO2 | cytosol | 2.3.1.41 | BM268_RS00210 and BM268_RS00235 | -
3OAR80: 3-oxoacyl-[acyl-carrier-protein] reductase (n-C8:0) | 3-Oxooctanoyl-[acyl-carrier protein] + H+ + NADPH <-> (R)-3-Hydroxyoctanoyl-[acyl-carrier protein] + NADP+ | cytosol | 1.1.1.100 | BM268_RS02260 or BM268_RS00230 | -
3OAS8M9: 8-methyl-nonanoyl-ACPmalonyl-[acyl-carrier-protein] C-acyltransferase (decarboxylating) | 8-methyl-nonanoyl-ACP + H+ + Malonyl-[acyl-carrier protein] -> 10-methyl-3-oxo-undecanoyl-ACP + acyl carrier protein + CO2 | cytosol | 2.3.1.41 | BM268_RS00210 and BM268_RS00235 | -
3OAR10M11: 10-methyl-3-oxo-undecanoyl-ACPNADP+ oxidoreductase | 10-methyl-3-oxo-undecanoyl-ACP + H+ + NADPH <-> 10-methyl-3-hydroxy-undecanoyl-ACP + NADP+ | cytosol | 1.1.1.100 | BM268_RS00230 or BM268_RS02260 | -
ECOAH1R: 3-hydroxyacyl-CoA ((R)-3-hydroxybutanoyl-CoA) | (R)-3-hydroxybutanoyl-CoA(4-) <-> crotonoyl-CoA(4-) + H2O | cytosol | 4.2.1.55 | BM268_RS04370 | -
FACOAL140i: Fatty-Acid- Coenzyme A Ligase (Tetradecanoate) | ATP + CoA + tetradecanoate (n-C14:0) -> AMP + Diphosphate + Tetradecanoyl-CoA (n-C14:0CoA) | cytosol | 6.2.1.3 | BM268_RS08435 or BM268_RS04805 or BM268_RS02635 | -
FACOAL160i: C160 Fatty Acid Activation | ATP + CoA + Hexadecanoate (n-C16:0) -> AMP + Palmitoyl-CoA (n-C16:0CoA) + Diphosphate | cytosol | 6.2.1.3 | BM268_RS08435 or BM268_RS04805 or BM268_RS02635 | -
FACOAL161: Fatty-Acid- Coenzyme A Ligase (Hexadecenoate) | ATP + CoA + Hexadecenoate (n-C16:1) <-> AMP + Hexadecenoyl-CoA (n-C16:1CoA) + Diphosphate | cytosol | - | BM268_RS02635 or BM268_RS04805 or BM268_RS08435 | -
FACOAL180i: C180 Fatty Acid Activation | ATP + CoA + octadecanoate (n-C18:0) -> AMP + Diphosphate + Stearoyl-CoA (n-C18:0CoA) | cytosol | 6.2.1.3 | BM268_RS04805 or BM268_RS08435 or BM268_RS02635 | -
FACOAL181i: C181 Fatty Acid Activation | ATP + CoA + octadecenoate (n-C18:1) -> AMP + Octadecenoyl-CoA (n-C18:1CoA) + Diphosphate | cytosol | 6.2.1.3 | BM268_RS02635 or BM268_RS08435 or BM268_RS04805 | -
FACOALAI15: fatty-acid--CoA ligase (ANTEISO15) | ATP + CoA + Fatty acid (Anteiso-C15:0) <-> fa4coa,Anteiso-C15:0 CoA Anteisopentadecanoyl-CoA + AMP + Diphosphate | cytosol | 6.2.1.3 | BM268_RS02635 or BM268_RS04805 or BM268_RS08435 | -
FACOALAI17: fatty-acid--CoA ligase (ANTEISO17) | ATP + CoA + Fatty acid (Anteiso-C17:0) <-> fa12coa,Anteiso-C17:0 CoA Anteisoheptadecanoyl-CoA + AMP + Diphosphate | cytosol | 6.2.1.3 | BM268_RS02635 or BM268_RS04805 or BM268_RS08435 | -
FACOALI14: fatty-acid--CoA ligase (ISO14) | ATP + CoA + Fatty acid (Iso-C14:0) <-> AMP + fa1coa,Iso-C14:0 CoA Isotetradecanoyl-CoA + Diphosphate | cytosol | 6.2.1.3 | BM268_RS08435 or BM268_RS04805 or BM268_RS02635 | -
FACOALI15: fatty-acid--CoA ligase (ISO15) | ATP + CoA + Fatty acid (Iso-C15:0) <-> AMP + fa3coa,Iso-C15:0 CoA Isopentadecanoyl-CoA + Diphosphate | cytosol | 6.2.1.3 | BM268_RS04805 or BM268_RS08435 or BM268_RS02635 | -
FACOALI16: fatty-acid--CoA ligase (ISO16) | ATP + CoA + Fatty acid (iso-C16:0) <-> AMP + fa6coa,Iso-C16:0 CoA Isohexadecanoyl-CoA + Diphosphate | cytosol | 6.2.1.3 | BM268_RS02635 or BM268_RS08435 or BM268_RS04805 | -
FACOALI17: fatty-acid--CoA ligase (ISO17) | ATP + CoA + Fatty acid (Iso-C17:0) <-> AMP + fa11coa, Iso-C17:0 CoA Isoheptadecanoyl-CoA + Diphosphate | cytosol | 6.2.1.3 | BM268_RS02635 or BM268_RS04805 or BM268_RS08435 | -
KAS14: beta-ketoacyl-ACP synthase | Acetyl-ACP + H+ + Malonyl-[acyl-carrier protein] -> acyl carrier protein + Acetoacetyl-ACP + CO2 | cytosol | 2.3.1.41 | BM268_RS00235 and BM268_RS00210 | -
3OAR40: 3-oxoacyl-[acyl-carrier-protein] reductase (n-C4:0) | Acetoacetyl-ACP + H+ + NADPH <-> (3R)-3-Hydroxyacyl-[acyl-carrier protein] + NADP+ | cytosol | 1.1.1.100 | BM268_RS00230 or BM268_RS02260 | -